Fatty acid biosynthesis in Brugia pahangi

Class: Lipid metabolism. Proteins placed by automatic annotation (unreviewed entries).

Member: very-long-chain 3-oxoacyl-CoA synthase (EC 2.3.1.199). Genes: BPAG_LOCUS1637 (A0A0N4T0K8), BPAG_LOCUS1996 (A0A0N4T1H7), BPAG_LOCUS8108 (A0A0N4TIS3), BPAG_LOCUS8555 (A0A0N4TJU9), BPAG_LOCUS8990 (A0A0N4TKY7), BPAG_LOCUS8991 (A0A0N4TKY8), BPAG_LOCUS9923 (A0A0N4TNA4)
  a very-long-chain acyl-CoA + malonyl-CoA + H(+) = a very-long-chain 3-oxoacyl-CoA + CO2 + CoA [RHEA:32727]
Member: very-long-chain (3R)-3-hydroxyacyl-CoA dehydratase (EC 4.2.1.134). Genes: BPAG_LOCUS9479 (A0A0N4TM62), BPAG_LOCUS8342 (A0A158PQU4)
  a very-long-chain (3R)-3-hydroxyacyl-CoA = a very-long-chain (2E)-enoyl-CoA + H2O [RHEA:45812]
